A KEGG organism pathway
Organism: Gordonia hongkongensis (Prokaryotes > Bacteria > Actinomycetota > Gordonia)
Derived from the reference map by orthology, which does not show that the pathway is active here.

[Genes]
  MVF96_09850: single-stranded DNA-binding protein [K03111]
  MVF96_23055: single-stranded DNA-binding protein [K03111]
  recF (MVF96_00015): DNA replication/repair protein RecF [K03629]
  recO (MVF96_15710): DNA repair protein RecO [K03584]
  recR (MVF96_02320): recombination mediator RecR [K06187]
  recA (MVF96_10755): recombinase RecA [K03553]
  polA (MVF96_14345): DNA polymerase I [K02335; EC 2.7.7.7]
  ruvA (MVF96_11255): Holliday junction branch migration protein RuvA [K03550]
  ruvB (MVF96_11260): Holliday junction branch migration DNA helicase RuvB [K03551; EC 5.6.2.4]
  ruvC (MVF96_11250): crossover junction endodeoxyribonuclease RuvC [K01159; EC 3.1.21.10]
  MVF96_00055: putative DNA binding domain-containing protein [K03655; EC 5.6.2.4]
  recG (MVF96_15960): ATP-dependent DNA helicase RecG [K03655; EC 5.6.2.4]
  MVF96_13670: UvrD-helicase domain-containing protein [K03582; EC 3.1.11.5]
  recC (MVF96_13675): exodeoxyribonuclease V subunit gamma [K03583; EC 3.1.11.5]
  recD (MVF96_13665): exodeoxyribonuclease V subunit alpha [K03581; EC 3.1.11.5]
  dnaE (MVF96_14820): DNA polymerase III subunit alpha [K02337; EC 2.7.7.7]
  dnaN (MVF96_00010): DNA polymerase III subunit beta [K02338; EC 2.7.7.7]
  MVF96_23850: hypothetical protein [K02338; EC 2.7.7.7]
  MVF96_02285: DNA polymerase III subunit gamma and tau [K02343; EC 2.7.7.7]
  MVF96_15870: DNA polymerase III subunit delta [K02340; EC 2.7.7.7]
  MVF96_02775: DNA polymerase III subunit delta' [K02341; EC 2.7.7.7]
  MVF96_15100: DEDD exonuclease domain-containing protein [K02342; EC 2.7.7.7]
  MVF96_11495: primosomal protein N' [K04066; EC 5.6.2.4]

The pathway described above: Homologous recombination - Gordonia hongkongensis
KEGG pathway ghn03440
Class: Genetic Information Processing > Replication and repair
